Organism: Alaudala cheleensis. Proteins placed by automatic annotation (unreviewed entries).

Sub-pathway: CTP from UDP
Step 2 of 2: CTP synthase (glutamine hydrolyzing) (EC 6.3.4.2). Genes: Ctps1 (ALACHE_R05816, A0A7L2BS54), Ctps2 (ALACHE_R09091, A0A7L2C6T8)
  UTP + L-glutamine + ATP + H2O = CTP + L-glutamate + ADP + phosphate + 2 H(+) [RHEA:26426]

Pathway: CTP biosynthesis via de novo pathway (pyrimidine metabolism) in Alaudala cheleensis.
